KBase model GCF_000300255.2: genome-scale metabolic model of Candidatus Methanomethylophilus alvi Mx1201

The model has 679 reactions, 731 metabolites and 280 genes. Metabolites by compartment: cytosol 696, extracellular space 35.
The model file names no subsystems; reactions are grouped by the subsystem or pathway that their identifiers have in BiGG, VMH, KEGG or MetaCyc, so a group may be only a fragment of its pathway.

Subsystems (reactions, genes):
- Reactions with no subsystem: 142, 52
- Glycerophospholipid metabolism: 54, 2
- Exchange and demand reactions: 36, 0
- Porphyrin and chlorophyll metabolism: 26, 13
- Pyrimidine metabolism: 23, 17
- Purine metabolism: 23, 16
- Phenylalanine, tyrosine and tryptophan biosynthesis: 18, 12
- Lipopolysaccharide biosynthesis: 18, 1
- Transport: 17, 11
- Arginine and proline metabolism: 14, 10
- Folate biosynthesis: 12, 6
- Cysteine and methionine metabolism: 12, 11
- Fatty acid biosynthesis: 12, 1
- Pantothenate and CoA biosynthesis: 11, 3
- Ubiquinone and other terpenoid-quinone biosynthesis: 11, 6
- Histidine metabolism: 10, 9
- Terpenoid backbone biosynthesis: 10, 6
- Glycine, serine and threonine metabolism: 10, 10
- Glycolysis / Gluconeogenesis: 10, 8
- Alanine, aspartate and glutamate metabolism: 10, 9
- Lipopolysaccharide Biosynthesis / Recycling: 10, 0
- Riboflavin metabolism: 9, 3
- Nicotinate and nicotinamide metabolism: 8, 7
- Inorganic Ion Transport and Metabolism: 8, 8
- Valine, leucine and isoleucine biosynthesis: 8, 7
- Pyruvate metabolism: 8, 4
- Transport, Inner Membrane: 7, 6
- Lysine biosynthesis: 7, 3
- Thiamine metabolism: 6, 5
- Fatty acid elongation: 6, 2
- Amino sugar and nucleotide sugar metabolism: 6, 3
- Pentose phosphate pathway: 6, 7
- Streptomycin biosynthesis: 5, 5
- Methane metabolism: 5, 7
- One carbon pool by folate: 5, 2
- Alternate Carbon Metabolism: 5, 3
- Vitamin B6 metabolism: 5, 4
- Citrate cycle (TCA cycle): 5, 2
- Cofactor and Prosthetic Group Biosynthesis: 5, 5
- Valine, leucine and isoleucine degradation: 4, 3
- Nitrogen metabolism: 4, 1
- Fatty Acid Degradation: 3, 2
- Glyoxylate and dicarboxylate metabolism: 3, 4
- Glutathione metabolism: 3, 3
- Peptidoglycan biosynthesis: 3, 0
- D-Glutamine and D-glutamate metabolism: 3, 0
- Transport, extracellular: 2, 1
- Inositol phosphate metabolism: 2, 1
- superpathway of chorismate metabolism: 2, 1
- Galactose metabolism: 2, 2
- adenosylcobalamin biosynthesis II (aerobic): 2, 1
- Lipid A-core biosynthesis (E. coli K-12): 2, 0
- Caffeine metabolism: 2, 0
- (aminomethyl)phosphonate degradation: 1, 1
- Methionine Metabolism: 1, 1
- Cysteine Metabolism: 1, 1
- Transport, Vacuolar: 1, 0
- Purine and Pyrimidine Biosynthesis: 1, 2
- Teichoic acid biosynthesis: 1, 1
- Synthesis and degradation of ketone bodies: 1, 1
- Lysine degradation: 1, 0
- Oxidoreduction of electron transfer metabolites: 1, 8
- rubber biosynthesis: 1, 1
- superpathway of methylglyoxal degradation: 1, 1
- ophiobolin F biosynthesis: 1, 1
- Quinone Biosynthesis: 1, 1
- Carbon fixation in photosynthetic organisms: 1, 2
- beta-Alanine metabolism: 1, 1
- Glycerolipid metabolism: 1, 1
- Channel-type facilitator: 1, 1
- Nucleotide Metabolism: 1, 1
- superpathway of histidine, purine, and pyrimidine biosynthesis: 1, 2
- Phenylalanine metabolism: 1, 2
- Valine, leucine, and isoleucine metabolism: 1, 0
- Citric Acid Cycle: 1, 0
- L-lysine biosynthesis I: 1, 0
- Toluene degradation: 1, 0
- 1,3-propanediol biosynthesis (engineered): 1, 0
- Fatty acid activation: 1, 0
- Cell Envelope Biosynthesis: 1, 0
- Starch and sucrose metabolism: 1, 0
- trehalose biosynthesis I: 1, 0
- Nucleotide Salvage Pathway: 1, 0
- UTP and CTP dephosphorylation II: 1, 0
- L-isoleucine degradation I: 1, 0
- Cofactor Metabolism: 1, 0
- hydrogen oxidation II (aerobic, NAD): 1, 0
- L-leucine degradation I: 1, 0
- Fatty acid synthesis: 1, 0
- D-Alanine metabolism: 1, 0
- Threonine and Lysine Metabolism: 1, 0
- superpathway of (Kdo)2-lipid A biosynthesis: 1, 0

Biomass reaction GramNegativeBiomass auto biomass: 35.5403 H2O + 40.1102 ATP + 0.00309647 NAD + 0.00309647 NADP + 0.00309647 CoA + 0.00309647 FAD + 0.00309647 Pyridoxal phosphate + 0.00309647 S-Adenosyl-L-methionine + 0.219088 L-Glutamate + 0.00309647 Heme + 0.00309647 Mn2+ + 0.50987 Glycine + 0.00309647 Zn2+ + 0.427934 L-Alanine + 0.135407 GTP + 0.285438 L-Lysine + 0.200831 L-Aspartate + 0.00309647 GSH + 0.00309647 Sulfate + 0.246697 L-Arginine + 0.0841036 CTP + 0.219088 L-Glutamine + 0.179456 L-Serine + 0.00309647 TPP + 0.00309647 Cu2+ + 0.127801 L-Methionine + 0.0908319 UTP + 0.00309647 Ca2+ + 0.0472019 L-Tryptophan + 0.154519 L-Phenylalanine + 0.120677 L-Tyrosine + 0.0761465 L-Cysteine + 0.00309647 Tetrahydrofolate + 0.00309647 Cl- + 0.375389 L-Leucine + 0.0142255 dATP + 0.00309647 Putrescine + 0.0792636 L-Histidine + 0.184355 L-Proline + 0.200831 L-Asparagine + 0.00309647 Co2+ + 0.352233 L-Valine + 0.211073 L-Threonine + 0.00309647 Calomide + 0.00309647 10-Formyltetrahydrofolate + 0.00309647 K+ + 0.00309647 Riboflavin + 0.017814 dGTP + 0.00309647 Mg + 0.00309647 Spermidine + 0.241799 L-Isoleucine + 0.00309647 5-Methyltetrahydrofolate + 0.017814 dCTP + 0.0142255 TTP + 0.00309647 Siroheme + 0.0250106 Bactoprenyl diphosphate + 0.00309647 Fe2+ + 0.00309647 fe3 + 0.00309647 ACP + 0.00309647 2-Demethylmenaquinone 8 + 0.0250106 core oligosaccharide lipid A + 0.00309647 Menaquinone 8 + 0.010648 phosphatidylethanolamine dioctadecanoyl + 0.010648 Phosphatidylglycerol dioctadecanoyl + 0.00309647 Ubiquinone-8 + 0.0250106 Peptidoglycan polymer (n subunits) + 0.010648 Diisoheptadecanoylphosphatidylethanolamine + 0.010648 Dianteisoheptadecanoylphosphatidylethanolamine + 0.010648 Diisoheptadecanoylphosphatidylglycerol + 0.010648 Dianteisoheptadecanoylphosphatidylglycerol + 0.010648 Stearoylcardiolipin (B. subtilis) + 0.010648 Isoheptadecanoylcardiolipin (B. subtilis) + 0.010648 Anteisoheptadecanoylcardiolipin (B. subtilis) + Protein biosynthesis + DNA replication + RNA transcription => 40 ADP + 39.9969 Phosphate + 0.484597 PPi + 40 H+ + 0.00309647 Dimethylbenzimidazole + 0.00309647 Cobinamide + Biomass + 0.00309647 apo-ACP + 0.0250106 Peptidoglycan polymer (n-1 subunits)